EMBL GEMs Streptomyces olivaceus NRRL B 3009: genome-scale metabolic model of Streptomyces olivaceus NRRL B 3009
Built automatically with CarveMe from the RefSeq genome (Machado et al. 2018, PMID 30192979).

The model has 1807 reactions, 1256 metabolites and 1087 genes. Metabolites by compartment: cytosol 849, periplasm 208, extracellular space 199.
The model file names no subsystems; reactions are grouped by the subsystem or pathway that their identifiers have in BiGG, VMH, KEGG or MetaCyc, so a group may be only a fragment of its pathway.

Subsystems (reactions, genes):
- Exchange and demand reactions: 201, 0
- Transport, Inner Membrane: 148, 81
- Cell Envelope Biosynthesis: 115, 54
- Cofactor and Prosthetic Group Biosynthesis: 111, 117
- Alternate Carbon Metabolism: 99, 124
- Nucleotide Salvage Pathway: 96, 63
- Glycerophospholipid metabolism: 96, 22
- Transport: 96, 111
- Transport, Outer Membrane Porin: 87, 2
- Membrane Lipid Metabolism: 51, 34
- Transport, extracellular: 42, 35
- Arginine and proline metabolism: 36, 46
- Inorganic Ion Transport and Metabolism: 31, 21
- Murein Recycling: 24, 15
- Reactions with no subsystem: 23, 17
- Purine and Pyrimidine Biosynthesis: 21, 24
- Glycolysis / Gluconeogenesis: 21, 33
- Valine, leucine, and isoleucine metabolism: 20, 22
- Methionine Metabolism: 20, 12
- Tyrosine, Tryptophan, and Phenylalanine Metabolism: 19, 28
- Histidine metabolism: 17, 21
- Transport, Outer Membrane: 15, 3
- Carbohydrates and related molecules: 14, 10
- Oxidative Phosphorylation: 14, 27
- Folate Metabolism: 14, 13
- Pyruvate metabolism: 13, 15
- Threonine and Lysine Metabolism: 13, 25
- Murein Biosynthesis: 12, 6
- Citric Acid Cycle: 12, 21
- Membrane Metabolism: 12, 7
- Fatty Acid Metabolism: 11, 7
- Pentose phosphate pathway: 11, 15
- Vitamins and Cofactor Biosynthesis: 10, 8
- Amino acids and related molecules: 10, 7
- Glycine and Serine Metabolism: 10, 16
- Cysteine Metabolism: 9, 14
- Nitrogen metabolism: 9, 7
- Aromatic Compounds Degradation, B Ketoadipate pathway: 8, 10
- Aromatic Compound degradation: 7, 5
- Phosphate and sulfur: 7, 1
- Central Metabolism: 7, 13
- Anaplerotic Reactions: 7, 7
- Tyrosine metabolism: 6, 5
- PHAs Metabolism: 6, 1
- Lipids: 6, 6
- Alanine and Aspartate Metabolism: 6, 11
- Sulfur metabolism: 6, 4
- Lysine metabolism: 6, 6
- Fatty acid activation: 6, 4
- Xylan Metabolism: 6, 3
- Nucleotides and nucleic acids: 5, 1
- Redox Metabolism: 5, 7
- Polyprenyl Metabolism: 5, 2
- Valine, leucine and isoleucine degradation: 5, 3
- Glutamate metabolism: 5, 11
- TCA cycle: 4, 5
- Methylglyoxal Metabolism: 4, 6
- 4 hydroxyphenylacetate catabolism: 4, 3
- Membrane bioenergetics: 4, 5
- Pyrimidine metabolism: 4, 3
- Fructose and mannose metabolism: 4, 7
- Glyoxylate Metabolism: 4, 3
- Glycine, serine, alanine, and threonine metabolism: 4, 7
- Glycolysis: 3, 2
- Aromatic Acid Breakdown: 3, 3
- Fatty Acid Degradation: 3, 6
- Propanoate metabolism: 3, 8
- Butanoate metabolism: 3, 4
- Nucleotide Metabolism: 3, 3
- Amino Acid Metabolism: 3, 5
- Glycerolipid metabolism: 3, 5
- Starch and sucrose metabolism: 3, 4
- Galactose metabolism: 3, 2
- Putative Transporters: 3, 2
- Fatty acid synthesis: 3, 2
- Nucleotides: 2, 3
- Purine synthesis: 2, 1
- Coenzymes and prosthetic groups: 2, 2
- Purine metabolism: 2, 3
- Glycine, serine and threonine metabolism: 2, 3
- Alternate Carbon and Nitrogen source, Amines and Polyamines Metabolism: 2, 2
- Other Amino Acid Metabolism: 2, 2
- Riboflavin metabolism: 2, 1
- Glucan Metabolism: 2, 3
- Glyoxylate and dicarboxylate metabolism: 2, 4
- Channel-type facilitator: 2, 6
- Laminarine Metabolism: 2, 3
- Mannitol Metabolism: 2, 1
- Sugar Metabolism: 2, 2
- Energy Metabolism: 2, 2
- Biomass and maintenance functions: 2, 4
- Gluconeogenesis: 2, 3
- Benzoate degradation: 1, 1
- Urea cycle and metabolism of amino groups: 1, 1
- Aminosugars metabolism: 1, 1
- IMP Biosynthesis: 1, 3
- Ubiquinone Biosynthesis: 1, 1
- Transport, ABC system: 1, 0
- Folate biosynthesis: 1, 0
- UTP/CTP de novo Synthesis: 1, 1
- Methane metabolism: 1, 2
- Wood Ljungadhl Pathway: 1, 1
- Iron uptake and metabolism: 1, 0
- Photosynthesis: 1, 0
- Respiratory chain: 1, 2
- One carbon pool by folate: 1, 1
- Glutathione metabolism: 1, 1
- Terpenoid backbone biosynthesis: 1, 3
- Fatty acid elongation: 1, 2
- Inositol phosphate metabolism: 1, 3
- 1 2 Propanediol Catabolism: 1, 1
- Inositol Metabolism: 1, 1
- NAD Metabolism: 1, 2
- Nicotinate and nicotinamide metabolism: 1, 1
- Other: 1, 0
- Nitrite metabolism: 1, 1
- Respiration: 1, 1
- CoA Biosynthesis: 1, 1
- Alternate Carbon source: 1, 0
- Secondary transporters: 1, 0
- Cofactor Metabolism: 1, 1
- Alanine, aspartate and glutamate metabolism: 1, 1
- Oxidoreduction of electron transfer metabolites: 1, 1
- Cofactor and Prosthetic Group Metabolism: 1, 3
- Tryptophan metabolism: 1, 4

Biomass reaction Biomass reaction: 0.000215957 10-Formyltetrahydrofolate + 0.497466 L-Alanine + 0.000215957 S-Adenosyl-L-methionine + 0.286451 L-Arginine + 0.233442 L-Asparagine + 0.233442 L-Aspartate + 52.4155 ATP + 0.00504062 Calcium + 0.00504062 Chloride + 0.000557809 Coenzyme A + 9.68419e-05 Co2+ + 0.129292 CTP + 0.000686609 Cu2+ + 0.0886878 L-Cysteine + 0.0253397 DATP + 0.0261638 DCTP + 0.0261638 DGTP + 0.0253397 DTTP + 0.000215957 Flavin adenine dinucleotide oxidized + 0.00650293 Fe2+ + 0.00756142 Fe3+ + 0.254849 L-Glutamine + 0.254849 L-Glutamate + 0.59329 Glycine + 0.208303 GTP + 47.0666 H2O + 0.0917461 L-Histidine + 0.281354 L-Isoleucine + 0.189029 Potassium + 0.436303 L-Leucine + 0.332324 L-Lysine + 0.148832 L-Methionine + 0.00840103 Magnesium + 0.000215957 5,10-Methylenetetrahydrofolate + 0.000669178 Mn2+ + 9.68419e-05 Menaquinol 8 + 0.00177318 Nicotinamide adenine dinucleotide + 0.000432883 Nicotinamide adenine dinucleotide phosphate + 0.179414 L-Phenylalanine + 0.214074 L-Proline + 0.000215957 Pyridoxal 5'-phosphate + 0.000215957 Riboflavin + 0.208977 L-Serine + 0.004201 Sulfate + 0.000215957 5,6,7,8-Tetrahydrofolate + 0.000215957 Thiamine diphosphate + 0.245675 L-Threonine + 0.0550478 L-Tryptophan + 0.133541 L-Tyrosine + 0.0968419 Undecaprenyl-diphospho-N-acetylmuramoyl-(N-acetylglucosamine)-L-ala-D-glu-meso-2,6-diaminopimeloyl-D-ala-D-ala + 0.139553 UTP + 0.409798 L-Valine + 0.000330231 Zinc => 52.2462 ADP + 52.2462 H+ + 52.242 Phosphate + 0.749462 Diphosphate